A KEGG organism pathway
Organism: Neisseria zalophi (Prokaryotes > Bacteria > Betaproteobacteria > Neisseria)
Projected from a reference pathway through KEGG orthologs, so not all of it need apply to this organism.
Only part of this genome's gene assignments is listed here.

## Reaction sequence 1
Step 1: Pyruvate => (S)-2-Acetolactate. (S)-2-Acetolactate + CO2 <=> 2 Pyruvate (R00226, EC 2.2.1.6). Catalysed by acetolactate synthase I/II/III large subunit: ilvB (D0T92_09510); acetolactate synthase I/III small subunit: D0T92_09515.
Step 2: (S)-2-Acetolactate <=> 3-Hydroxy-3-methyl-2-oxobutanoic acid (R05071, EC 1.1.1.86). Catalysed by ketol-acid reductoisomerase: D0T92_09525.
Step 3: 3-Hydroxy-3-methyl-2-oxobutanoic acid <=> (R)-2,3-Dihydroxy-3-methylbutanoate. (R)-2,3-Dihydroxy-3-methylbutanoate + NADP+ <=> 3-Hydroxy-3-methyl-2-oxobutanoic acid + NADPH + H+ (R04440, EC 1.1.1.86). Catalysed by ketol-acid reductoisomerase: D0T92_09525.
* Alternative to steps 2-3: (S)-2-Acetolactate => (R)-2,3-Dihydroxy-3-methylbutanoate. (R)-2,3-Dihydroxy-3-methylbutanoate + NADP+ <=> (S)-2-Acetolactate + NADPH + H+ (R04439, EC 1.1.1.86). Catalysed by ketol-acid reductoisomerase: D0T92_09525.
Step 4: (R)-2,3-Dihydroxy-3-methylbutanoate => 3-Methyl-2-oxobutanoic acid. (R)-2,3-Dihydroxy-3-methylbutanoate <=> 3-Methyl-2-oxobutanoic acid + H2O (R04441, EC 4.2.1.9). Catalysed by dihydroxy-acid dehydratase: D0T92_10415.
Step 5: 3-Methyl-2-oxobutanoic acid => L-Valine. L-Valine + 2-Oxoglutarate <=> 3-Methyl-2-oxobutanoic acid + L-Glutamate (R01214, EC 2.6.1.42). Catalysed by branched-chain amino acid aminotransferase: ilvE (D0T92_07780).
Step 6: New starting compound: 2-Oxobutanoate => (S)-2-Aceto-2-hydroxybutanoate. Pyruvate + 2-Oxobutanoate <=> (S)-2-Aceto-2-hydroxybutanoate + CO2 (R08648, EC 2.2.1.6). Catalysed by acetolactate synthase I/II/III large subunit: ilvB; acetolactate synthase I/III small subunit: D0T92_09515.
Step 7: (S)-2-Aceto-2-hydroxybutanoate <=> (R)-3-Hydroxy-3-methyl-2-oxopentanoate (R05069, EC 1.1.1.86). Catalysed by ketol-acid reductoisomerase: D0T92_09525.
Step 8: (R)-3-Hydroxy-3-methyl-2-oxopentanoate <=> (R)-2,3-Dihydroxy-3-methylpentanoate. (R)-2,3-Dihydroxy-3-methylpentanoate + NADP+ <=> (R)-3-Hydroxy-3-methyl-2-oxopentanoate + NADPH + H+ (R05068, EC 1.1.1.86). Catalysed by ketol-acid reductoisomerase: D0T92_09525.
Step 9: (R)-2,3-Dihydroxy-3-methylpentanoate => (S)-3-Methyl-2-oxopentanoic acid. (R)-2,3-Dihydroxy-3-methylpentanoate <=> (S)-3-Methyl-2-oxopentanoic acid + H2O (R05070, EC 4.2.1.9). Catalysed by dihydroxy-acid dehydratase: D0T92_10415.
Step 10: (S)-3-Methyl-2-oxopentanoic acid => L-Isoleucine. L-Isoleucine + 2-Oxoglutarate <=> (S)-3-Methyl-2-oxopentanoic acid + L-Glutamate (R02199, EC 2.6.1.42). Catalysed by branched-chain amino acid aminotransferase: ilvE.

## Reaction sequence 2
Step 1: 3-Methyl-2-oxobutanoic acid + Acetyl-CoA => alpha-Isopropylmalate. alpha-Isopropylmalate + CoA <=> Acetyl-CoA + 3-Methyl-2-oxobutanoic acid + H2O (R01213, EC 2.3.3.13). Catalysed by 2-isopropylmalate synthase: D0T92_05130.
Step 2: alpha-Isopropylmalate <=> (2R,3S)-3-Isopropylmalate. alpha-Isopropylmalate <=> 2-Isopropylmaleate + H2O (R03968, EC 4.2.1.33). Catalysed by 3-isopropylmalate/(R)-2-methylmalate dehydratase large subunit: leuC (D0T92_05620); 3-isopropylmalate/(R)-2-methylmalate dehydratase small subunit: leuD (D0T92_05635). Then: (2R,3S)-3-Isopropylmalate <=> 2-Isopropylmaleate + H2O (R04001, EC 4.2.1.33). Catalysed by 3-isopropylmalate/(R)-2-methylmalate dehydratase large subunit: leuC; 3-isopropylmalate/(R)-2-methylmalate dehydratase small subunit: leuD.
Step 3: (2R,3S)-3-Isopropylmalate => 4-Methyl-2-oxopentanoate. (2R,3S)-3-Isopropylmalate + NAD+ <=> (2S)-2-Isopropyl-3-oxosuccinate + NADH + H+ (R04426, EC 1.1.1.85). Catalysed by 3-isopropylmalate dehydrogenase: leuB (D0T92_05455). Then: 4-Methyl-2-oxopentanoate + CO2 <=> (2S)-2-Isopropyl-3-oxosuccinate (R01652). Non-enzymatic.

## Reaction sequence 3 (genes listed for only part of it)
Step 1: Pyruvate => (R)-2-Methylmalate. Reaction R07399.
Step 2: (R)-2-Methylmalate => 2-Methylmaleate. (R)-2-Methylmalate <=> 2-Methylmaleate + H2O (R03896, EC 4.2.1.35). Catalysed by 3-isopropylmalate/(R)-2-methylmalate dehydratase large subunit: leuC; 3-isopropylmalate/(R)-2-methylmalate dehydratase small subunit: leuD.
Step 3: 2-Methylmaleate => D-erythro-3-Methylmalate. 2-Methylmaleate + H2O <=> D-erythro-3-Methylmalate (R03898, EC 4.2.1.35). Catalysed by 3-isopropylmalate/(R)-2-methylmalate dehydratase large subunit: leuC; 3-isopropylmalate/(R)-2-methylmalate dehydratase small subunit: leuD.
Step 4: D-erythro-3-Methylmalate => 2-Oxobutanoate. 2-Oxobutanoate + CO2 + NADH + H+ <=> D-erythro-3-Methylmalate + NAD+ (R00994, EC 1.1.1.85). Catalysed by 3-isopropylmalate dehydrogenase: leuB.

## Further reactions
* L-Threonine => 2-Oxobutanoate. L-Threonine <=> 2-Oxobutanoate + Ammonia (R00996, EC 4.3.1.19). Catalysed by threonine dehydratase: ilvA (D0T92_05375).
* 3-Methyl-2-oxobutanoic acid <=> L-Valine. L-Valine + Pyruvate <=> 3-Methyl-2-oxobutanoic acid + L-Alanine (R01215, EC 2.6.1.66). Catalysed by valine--pyruvate aminotransferase: D0T92_00220.
* L-Leucine <=> 4-Methyl-2-oxopentanoate. L-Leucine + 2-Oxoglutarate <=> 4-Methyl-2-oxopentanoate + L-Glutamate (R01090, EC 2.6.1.42). Catalysed by branched-chain amino acid aminotransferase: ilvE.

This pathway is Valine, leucine and isoleucine biosynthesis - Neisseria zalophi.
KEGG pathway nzl00290
Class: Metabolism > Amino acid metabolism

## Modules complete in this genome
* Valine/isoleucine biosynthesis, pyruvate => valine / 2-oxobutanoate => isoleucine (M00019)
* Isoleucine biosynthesis, threonine => 2-oxobutanoate => isoleucine (M00570)
* Leucine biosynthesis, 2-oxoisovalerate => 2-oxoisocaproate (M00432)
